1-deoxy-D-xylulose 5-phosphate biosynthesis in Pseudoroseicyclus tamaricis

Class: Metabolic intermediate biosynthesis. Proteins placed by automatic annotation (unreviewed entries).

Sub-pathway: 1-deoxy-D-xylulose 5-phosphate from D-glyceraldehyde 3-phosphate and pyruvate
Step 1 of 1: 1-deoxy-D-xylulose-5-phosphate synthase (EC 2.2.1.7). Genes: dxs (GZA08_00265, A0A6B2JER7)
  D-glyceraldehyde 3-phosphate + pyruvate + H(+) = 1-deoxy-D-xylulose 5-phosphate + CO2 [RHEA:12605]
